# Acinetobacter larvae BRTC-1

Carbohydrate-active enzymes of this genome, by CAZy family (locus or protein name [GenBank protein]).
Taxonomy ID: 1789224
Lineage: cellular organisms; Bacteria; Pseudomonadati; Pseudomonadota; Gammaproteobacteria; Moraxellales; Moraxellaceae; Acinetobacter
Glycoside Hydrolases (GH) in 17 proteins; GlycosylTransferases (GT) in 28 proteins; Carbohydrate Esterases (CE) in 4 proteins; Auxiliary Activitys (AA) in 1 proteins; Carbohydrate-Binding Modules (CBM) in 4 proteins

GH3 (1): BFG52_13795 [AOA59323.1]
GH19 (1): BFG52_08160 [AOA58329.1]
GH23 (5): BFG52_14225 [AOA59391.1]; BFG52_14160 [AOA60015.1]; BFG52_05665 [AOA57888.1]; BFG52_00125 [AOA56919.1]; BFG52_05680 [AOA57891.1]
GH23+CBM50+CBM50+CBM50+CBM50+CBM50+CBM50+CBM50 (1): BFG52_11335 [AOA58887.1]
GH24 (3): BFG52_07895 [AOA58287.1]; BFG52_03915 [AOA57583.1]; BFG52_08235 [AOA58344.1]
GH25 (1): BFG52_15955 [AOA60039.1]
GH103 (2): BFG52_03700 [AOA57545.1]; BFG52_16010 [AOA60041.1]
GHnc (2): BFG52_04485 [AOA57689.1]; BFG52_03695 [AOA57544.1]
GT2 (7): BFG52_02985 [AOA57418.1]; BFG52_00560 [AOA56995.1]; BFG52_03285 [AOA57470.1]; BFG52_03245 [AOA57463.1]; BFG52_07060 [AOA58136.1]; BFG52_03280 [AOA57469.1]; BFG52_13630 [AOA59291.1]
GT4 (8): BFG52_03250 [AOA59849.1]; BFG52_13145 [AOA59208.1]; BFG52_13720 [AOA59308.1]; BFG52_00575 [AOA56998.1]; BFG52_03295 [AOA57472.1]; BFG52_00565 [AOA56996.1]; BFG52_01810 [AOA57212.1]; BFG52_00580 [AOA56999.1]
GT8 (1): BFG52_03260 [AOA57465.1]
GT19 (1): BFG52_08760 [AOA59938.1]
GT28 (1): BFG52_15760 [AOA59660.1]
GT30 (1): BFG52_15655 [AOA59639.1]
GT51 (3): BFG52_05505 [AOA57862.1]; BFG52_12425 [AOA59075.1]; BFG52_14535 [AOA59445.1]
GT107+GT107 (1): BFG52_13115 [AOA59202.1]
GT119 (2): BFG52_03705 [AOA59858.1]; BFG52_15200 [AOA59557.1]
GT121 (1): BFG52_03275 [AOA57468.1]
GT122 (1): BFG52_00570 [AOA56997.1]
GTnc (1): BFG52_13125 [AOA59204.1]
CE4 (2): BFG52_07055 [AOA58135.1]; BFG52_06780 [AOA58085.1]
CE4+GH153 (1): BFG52_02990 [AOA59844.1]
CE11 (1): BFG52_15730 [AOA59654.1]
AA10+CBM73 (1): BFG52_12640 [AOA59116.1]
CBM50 (2): BFG52_03160 [AOA57449.1]; BFG52_11860 [AOA58976.1]